Organism: Olea europaea

Inferred computationally, by protein orthology, from the curated rice pathway; names of forms and residue numbers follow that pathway's proteins.

Steps (the source gives no order):

Step 1: RBOH generate superoxide from oxygen in plastid
Equation: NADPH [plastid stroma] + 2 O2 [plastid] => H+ [plastid stroma] + NADP+ [plastid stroma] + 2 O2.- [chloroplast]
Catalysed by: RBOH / NADPH oxidase [chloroplast thylakoid membrane], superoxide-generating NAD(P)H oxidase activity (EC 1.6.3)
Where:
  O2.- = superoxide
  RBOH / NADPH oxidase = any of RBOHE, RBOHF
Leads on, in another pathway, to: Superoxide dismutase plastid

Step 2: RBOHs generate superoxide from oxygen during respiration in the mitochondria
Equation: NADPH + 2 O2 => H+ + NADP+ + 2 O2.-
Compartment: mitochondrial matrix
Catalysed by: RBOH / NADPH oxidases [mitochondrion], superoxide-generating NAD(P)H oxidase activity (EC 1.6.3)
Where:
  RBOH / NADPH oxidases = any of Homologues of RBOHA, OE9A046460
  Homologues of RBOHA = any of OE9A098436, OE9A035160
Leads on, in another pathway, to: Superoxide dismutase mt

Step 3: peroxidase (ROS generating) activity in extracellular matrix
Equation: 2 H2O + 2 phenoxyl radical of a phenolic donor => H2O2 + 2 phenolic donor
Compartment: extracellular region
Where:
  phenoxyl radical of a phenolic donor = phenolic radical donor
Leads on, in another pathway, to: peroxidase (oxidase) activity in extracellular matrix

Step 4: Expression of peroxidases
Outputs: Homologues of OsPRX95
Compartment: extracellular region
Activators (+): EGT2TF complex [nucleoplasm]
Where:
  Homologues of OsPRX95 = any of OsPRX95 (OE9A040555), OsPRX95 (OE9A063407), OsPRX95 (OE9A015836), OsPRX95 (OE9A103988)
  EGT2TF complex = complex of 8 Homologues of OsEGT2
  Homologues of OsEGT2 = any of OE9A052906, OE9A093884, OE9A044367, OE9A042373, OE9A053558, OE9A032434

Members (13): OE9A015836, OE9A032434, OE9A035160, OE9A040555, OE9A042373, OE9A044367, OE9A046460, OE9A052906, OE9A053558, OE9A063407, OE9A093884, OE9A098436, OE9A103988
Oryza sativa Japonica Group genes: RBOHE, RBOHF

These steps make up the pathway: Generation of superoxide radicals
Plant Reactome R-OEU-9607185

Part of: Reactive oxygen species (ROS) homeostasis